Organism: Camelus dromedarius. Proteins placed by automatic annotation (unreviewed entries).

Sub-pathway: D-ribose 5-phosphate from D-ribulose 5-phosphate (non-oxidative stage)
Step 1 of 1: ribose-5-phosphate isomerase (EC 5.3.1.6). Genes: Cadr_000029964 (A0A5N4CD13)
  aldehydo-D-ribose 5-phosphate = D-ribulose 5-phosphate [RHEA:14657]

Sub-pathway: D-glyceraldehyde 3-phosphate and beta-D-fructose 6-phosphate from D-ribose 5-phosphate and D-xylulose 5-phosphate (non-oxidative stage)
Step 2 of 3: transaldolase (EC 2.2.1.2). Genes: Cadr_000030538 (A0A5N4BYK1)
  D-sedoheptulose 7-phosphate + D-glyceraldehyde 3-phosphate = D-erythrose 4-phosphate + beta-D-fructose 6-phosphate [RHEA:17053]

Sub-pathway: D-ribulose 5-phosphate from D-glucose 6-phosphate (oxidative stage)
Step 1 of 3: glucose-6-phosphate dehydrogenase (NADP(+)) (EC 1.1.1.49); glucose-6-phosphate dehydrogenase [NAD(P)(+)] (EC 1.1.1.363). Genes: G1EHI3, Cadr_000002458 (A0A5N4C2V0), Cadr_000029100 (A0A5N4C6W7)
  D-glucose 6-phosphate + NADP(+) = 6-phospho-D-glucono-1,5-lactone + NADPH + H(+) [RHEA:15841]
Step 2 of 3: 6-phosphogluconolactonase (EC 3.1.1.31). Genes: Cadr_000025595 (A0A5N4CM67)
  6-phospho-D-glucono-1,5-lactone + H2O = 6-phospho-D-gluconate + H(+) [RHEA:12556]
Step 2 of 3: 6-phosphogluconolactonase (EC 3.1.1.31); glucose-6-phosphate dehydrogenase (NADP(+)) (EC 1.1.1.49); glucose-6-phosphate dehydrogenase [NAD(P)(+)] (EC 1.1.1.363); glucose 1-dehydrogenase [NAD(P)(+)] (EC 1.1.1.47). Genes: Cadr_000013187 (A0A5N4DAK3)
  6-phospho-D-glucono-1,5-lactone + H2O = 6-phospho-D-gluconate + H(+) [RHEA:12556]
  D-glucose 6-phosphate + NADP(+) = 6-phospho-D-glucono-1,5-lactone + NADPH + H(+) [RHEA:15841]
  D-glucose 6-phosphate + NAD(+) = 6-phospho-D-glucono-1,5-lactone + NADH + H(+) [RHEA:38215]
  D-glucose + NADP(+) = D-glucono-1,5-lactone + NADPH + H(+) [RHEA:14405]
  2-deoxy-D-glucose 6-phosphate + NAD(+) = 2-deoxy-6-phospho-D-glucono-1,5-lactone + NADH + H(+) [RHEA:62064]
  D-galactose 6-phosphate + NAD(+) = 6-phospho-D-galactono-1,5-lactone + NADH + H(+) [RHEA:62076]
  D-galactose 6-phosphate + NADP(+) = 6-phospho-D-galactono-1,5-lactone + NADPH + H(+) [RHEA:62072]
  D-glucosamine 6-phosphate + NADP(+) = 2-amino-2-deoxy-6-phospho-D-glucono-1,5-lactone + NADPH + 2 H(+) [RHEA:62088]
  D-glucose + NAD(+) = D-glucono-1,5-lactone + NADH + H(+) [RHEA:14293]
  D-glucose 6-sulfate + NADP(+) = 6-sulfo-D-glucono-1,5-lactone + NADPH + H(+) [RHEA:62080]
  2-deoxy-D-glucose 6-phosphate + NADP(+) = 2-deoxy-6-phospho-D-glucono-1,5-lactone + NADPH + H(+) [RHEA:62068]
Step 3 of 3: phosphogluconate dehydrogenase (NADP(+)-dependent, decarboxylating) (EC 1.1.1.44). Genes: Cadr_000013203 (A0A5N4DDQ4)
  6-phospho-D-gluconate + NADP(+) = D-ribulose 5-phosphate + CO2 + NADPH [RHEA:10116]

Not placed at a step:
Other members. Genes: Cadr_000018395 (A0A5N4D8A5)

Pathway: pentose phosphate pathway (carbohydrate degradation) in Camelus dromedarius.
